Organism: Sinorhizobium americanum. Proteins placed by automatic annotation (unreviewed entries).

Sub-pathway: 5-phospho-alpha-D-ribose 1-diphosphate from D-ribose 5-phosphate (route I)
Step 1 of 1: ribose-phosphate diphosphokinase (EC 2.7.6.1). Genes: prsA (SAMCFNEI73_Ch2647, A0A1L3LPG9)
  D-ribose 5-phosphate + ATP = 5-phospho-alpha-D-ribose 1-diphosphate + AMP + H(+) [RHEA:15609]

Sub-pathway: 5-phospho-alpha-D-ribose 1-diphosphate from D-ribose 5-phosphate (route II)
Step 3 of 3: ribose 1,5-bisphosphate phosphokinase (EC 2.7.4.23). Genes: phnN (SAMCFNEI73_pC0939, A0A1L3LX60)
  alpha-D-ribose 1,5-bisphosphate + ATP = 5-phospho-alpha-D-ribose 1-diphosphate + ADP [RHEA:20109]

Not placed at a step:
Member: phosphopentomutase (EC 5.4.2.7). Genes: deoB (SAMCFNEI73_Ch0121, A0A1L3LH97)
  2-deoxy-alpha-D-ribose 1-phosphate = 2-deoxy-D-ribose 5-phosphate [RHEA:27658]
  alpha-D-ribose 1-phosphate = D-ribose 5-phosphate [RHEA:18793]

Pathway: 5-phospho-alpha-D-ribose 1-diphosphate biosynthesis (metabolic intermediate biosynthesis) in Sinorhizobium americanum.
